One subsystem of Path2Models BMID000000141055, a genome-scale metabolic model of Glycine max: 6 reactions and 11 genes.
The model assigns no subsystems; reactions are grouped by the KEGG pathway of their KEGG reaction, so a group may be only a fragment of its pathway. Arrows are two-way because the pipeline did not curate directions.

- H(+) + (2E,6E)-farnesal + NADPH <=> (2E,6E)-farnesol + NADP(+) in the intracellular. 2-trans,6-trans-farnesol:NADP+ 1-oxidoreductase (EC 1.1.1.216), encoded by LOC100792747.
- H(+) + presqualene diphosphate + NADPH <=> diphosphate(3-) + squalene + NADP(+) in the intracellular. presqualene-diphosphate diphosphate-lyase (reducing, squalene-forming) (EC 1.3.1.-, 1.3.1.96, 2.5.1.21), encoded by LOC100775983 or LOC547940.
- H(+) + squalene + dioxygen + NADPH <=> (S)-2,3-epoxysqualene + H2O + NADP(+) in the intracellular. squalene,NADPH:oxygen oxidoreductase (2,3-epoxidizing) (EC 1.14.13.132, 1.14.99.7), encoded by LOC100795522 or LOC100796946 or LOC100800329 or LOC100804406 or LOC100808856 or LOC100820031.
- beta-amyrin <=> (S)-2,3-epoxysqualene in the intracellular. (3S)-2,3-epoxy-2,3-dihydrosqualene mutase (cyclizing, beta-amyrin-forming) (EC 5.4.99.39), encoded by LOC100778398.
- 2 Farnesyl diphosphate <=> diphosphate(3-) + presqualene diphosphate in the intracellular. farnesyl-diphosphate:farnesyl-diphosphate farnesyltransferase (EC 2.5.1.-, 2.5.1.103, 2.5.1.21, 2.5.1.96), encoded by LOC100775983 or LOC547940.
- beta-amyrin + AH2 + dioxygen <=> H2O + 24-hydroxy-beta-amyrin + an oxidized electron acceptor in the intracellular. beta-amyrin,AH2:oxygen oxidoreductase (24-hydroxylating) (EC 1.14.99.43), encoded by CYP93E1.

Genes: LOC100792747, LOC100775983, LOC547940, LOC100778398, CYP93E1, LOC100795522, LOC100796946, LOC100800329, LOC100804406, LOC100808856, LOC100820031

Subsystem: Sesquiterpenoid and triterpenoid biosynthesis